2026240.29 (emmamglass/ProbioticsAndWomensHealth): Phosphonate and phosphinate metabolism
Organism: Klebsiella quasivariicola
3 reactions and 6 genes.
The model file names no subsystems; reactions are grouped by the subsystem or pathway that their identifiers have in BiGG, VMH, KEGG or MetaCyc, so a group may be only a fragment of its pathway.
Identifiers like sxi:SXIM_43020 are KEGG genes, often of other species, which seem to stand in for this genome's matching genes.

reaction | equation | compartment | EC | gene rule | PMID
acetyl-CoA:demethylphosphinothricin N-acetyltransferase | Demethylphosphinothricin + Acetyl-CoA <-> CoA + N-Adpt + H+ | cytosol | 2.3.1.-, 2.3.1.183 | sxi:SXIM_43020 or svc:STVA_27230 or strc:AA958_19955 or ag:CAA35093 | -
(2-Aminoethyl)phosphonate:pyruvate aminotransferase | Ciliatine + Pyruvate <-> L-Alanine + Phosphonoacetaldehyde | cytosol | 2.6.1.37 | kqv:B8P98_00210 | -
2-Phosphonoacetaldehyde phosphonohydrolase | Phosphonoacetaldehyde + H2O -> Phosphate + H+ + Acetaldehyde | cytosol | 3.11.1.1 | eae:EAE_06840 | -

Genes: sxi:SXIM_43020, svc:STVA_27230, strc:AA958_19955, ag:CAA35093, eae:EAE_06840, kqv:B8P98_00210